Selenocompound metabolism - Gracilinema caldarium
KEGG pathway scd00450
Organism: Gracilinema caldarium (Prokaryotes > Bacteria > Spirochaetota > Gracilinema)
Projected from a reference pathway through KEGG orthologs, so not all of it need apply to this organism.
Class: Metabolism > Metabolism of other amino acids

## Reactions
L-Selenocysteine => L-Alanine + Hydrogen selenide. L-Selenocysteine + Reduced acceptor <=> Hydrogen selenide + L-Alanine + Acceptor (R03599, EC 4.4.1.16). Catalysed by cysteine desulfurase / selenocysteine lyase: Spica_0321.
Selenohomocysteine => L-Selenomethionine. Selenohomocysteine + 5-Methyltetrahydropteroyltri-L-glutamate <=> L-Selenomethionine + Tetrahydropteroyltri-L-glutamate (R09365, EC 2.1.1.13, 2.1.1.14). Catalysed by 5-methyltetrahydrofolate--homocysteine methyltransferase: Spica_2832; 5-methyltetrahydropteroyltriglutamate--homocysteine methyltransferase: Spica_1013.
L-Selenomethionine => Selenomethionyl-tRNA(Met). ATP + L-Selenomethionine + tRNA(Met) <=> AMP + Diphosphate + Selenomethionyl-tRNA(Met) (R04773, EC 6.1.1.10). Catalysed by methionyl-tRNA synthetase: Spica_1283.
Selenite => Hydrogen selenide. Hydrogen selenide + 3 NADP+ + 3 H2O <=> Selenite + 3 NADPH + 5 H+ (R03596, EC 1.8.1.9). Catalysed by thioredoxin reductase (NADPH): Spica_0845, Spica_0972.
Methylselenic acid => Methaneselenol. 2 NADPH + 2 H+ + Methylselenic acid <=> 2 NADP+ + 2 H2O + Methaneselenol (R09372, EC 1.8.1.9). Catalysed by thioredoxin reductase (NADPH): Spica_0845, Spica_0972.
